A KEGG organism pathway
Organism: Legionella clemsonensis (Prokaryotes > Bacteria > other Gammaproteobacteria > Legionella)
Derived from the reference map by orthology, which does not show that the pathway is active here.

Reaction sequence 1
(1) Phosphoenolpyruvate + D-Erythrose 4-phosphate => 2-Dehydro-3-deoxy-D-arabino-heptonate 7-phosphate. Phosphoenolpyruvate + D-Erythrose 4-phosphate + H2O <=> 2-Dehydro-3-deoxy-D-arabino-heptonate 7-phosphate + Orthophosphate (R01826, EC 2.5.1.54). Catalysed by 3-deoxy-7-phosphoheptulonate synthase: aroH (clem_11675).
(2) 2-Dehydro-3-deoxy-D-arabino-heptonate 7-phosphate => 3-Dehydroquinate. 2-Dehydro-3-deoxy-D-arabino-heptonate 7-phosphate <=> 3-Dehydroquinate + Orthophosphate (R03083, EC 4.2.3.4). Catalysed by 3-dehydroquinate synthase: aroB (clem_04555).
(3) 3-Dehydroquinate <=> 3-Dehydroshikimate. 3-Dehydroquinate <=> 3-Dehydroshikimate + H2O (R03084, EC 4.2.1.10). Catalysed by 3-dehydroquinate dehydratase II: aroQ (clem_12135).
(4) 3-Dehydroshikimate <=> Shikimate. Shikimate + NADP+ <=> 3-Dehydroshikimate + NADPH + H+ (R02413, EC 1.1.1.25). Catalysed by shikimate dehydrogenase: aroE (clem_01335).
(5) Shikimate => Shikimate 3-phosphate. ATP + Shikimate <=> ADP + Shikimate 3-phosphate (R02412, EC 2.7.1.71). Catalysed by shikimate kinase: aroK (clem_04550).
(6) Shikimate 3-phosphate <=> 5-O-(1-Carboxyvinyl)-3-phosphoshikimate. Phosphoenolpyruvate + Shikimate 3-phosphate <=> Orthophosphate + 5-O-(1-Carboxyvinyl)-3-phosphoshikimate (R03460, EC 2.5.1.19). Catalysed by 3-phosphoshikimate 1-carboxyvinyltransferase: aroA (clem_05770).
(7) 5-O-(1-Carboxyvinyl)-3-phosphoshikimate => Chorismate. 5-O-(1-Carboxyvinyl)-3-phosphoshikimate <=> Chorismate + Orthophosphate (R01714, EC 4.2.3.5). Catalysed by chorismate synthase: aroC (clem_11300).

Reaction sequence 2
(1) Chorismate => Anthranilate. Chorismate + Ammonia <=> Anthranilate + Pyruvate + H2O (R00985, EC 4.1.3.27). Catalysed by anthranilate synthase component II: pabA (clem_04770); anthranilate synthase: trpE (clem_07780). Alternatively: Chorismate + L-Glutamine <=> Anthranilate + Pyruvate + L-Glutamate (R00986, EC 4.1.3.27). Catalysed by anthranilate synthase component II: pabA; anthranilate synthase: trpE.
(2) Anthranilate <=> N-(5-Phospho-D-ribosyl)anthranilate. N-(5-Phospho-D-ribosyl)anthranilate + Diphosphate <=> Anthranilate + 5-Phospho-alpha-D-ribose 1-diphosphate (R01073, EC 2.4.2.18). Catalysed by anthranilate phosphoribosyltransferase: trpD (clem_04765).
(3) N-(5-Phospho-D-ribosyl)anthranilate <=> 1-(2-Carboxyphenylamino)-1-deoxy-D-ribulose 5-phosphate (R03509, EC 5.3.1.24). Catalysed by phosphoribosylanthranilate isomerase: trpF (clem_05565).
(4) 1-(2-Carboxyphenylamino)-1-deoxy-D-ribulose 5-phosphate <=> Indoleglycerol phosphate. 1-(2-Carboxyphenylamino)-1-deoxy-D-ribulose 5-phosphate <=> Indoleglycerol phosphate + CO2 + H2O (R03508, EC 4.1.1.48). Catalysed by indole-3-glycerol phosphate synthase: trpC (clem_04760).
(5) Indoleglycerol phosphate <=> L-Tryptophan. L-Serine + Indoleglycerol phosphate <=> L-Tryptophan + D-Glyceraldehyde 3-phosphate + H2O (R02722, EC 4.2.1.20). Catalysed by tryptophan synthase alpha chain: trpA (clem_05575); tryptophan synthase beta chain: trpB (clem_05570).

Further reactions
Chorismate <=> Prephenate (R01715, EC 5.4.99.5). Catalysed by chorismate mutase / prephenate dehydratase: pheA (clem_10395).
Prephenate => Phenylpyruvate. Prephenate <=> Phenylpyruvate + H2O + CO2 (R01373, EC 4.2.1.51). Catalysed by chorismate mutase / prephenate dehydratase: pheA.
Phenylpyruvate <=> L-Phenylalanine. L-Phenylalanine + 2-Oxoglutarate <=> Phenylpyruvate + L-Glutamate (R00694, EC 2.6.1.1, 2.6.1.9). Catalysed by aspartate aminotransferase: aspC (clem_03830), clem_14605; histidinol-phosphate aminotransferase: hisC (clem_07870), hisC2 (clem_10075).
3-(4-Hydroxyphenyl)pyruvate <=> L-Tyrosine. L-Tyrosine + 2-Oxoglutarate <=> 3-(4-Hydroxyphenyl)pyruvate + L-Glutamate (R00734, EC 2.6.1.1, 2.6.1.9). Catalysed by aspartate aminotransferase: aspC, clem_14605; histidinol-phosphate aminotransferase: hisC, hisC2.
L-Arogenate => L-Phenylalanine. L-Arogenate <=> L-Phenylalanine + H2O + CO2 (R00691, EC 4.2.1.51). Catalysed by chorismate mutase / prephenate dehydratase: pheA.
Indoleglycerol phosphate <=> Indole. Indoleglycerol phosphate <=> Indole + D-Glyceraldehyde 3-phosphate (R02340, EC 4.2.1.20). Catalysed by tryptophan synthase alpha chain: trpA; tryptophan synthase beta chain: trpB.
Indole => L-Tryptophan. L-Serine + Indole <=> L-Tryptophan + H2O (R00674, EC 4.2.1.20). Catalysed by tryptophan synthase alpha chain: trpA; tryptophan synthase beta chain: trpB.
L-Phenylalanine => L-Tyrosine. Tetrahydrobiopterin + L-Phenylalanine + Oxygen <=> Dihydrobiopterin + L-Tyrosine + H2O (R01795, EC 1.14.16.1). Catalysed by phenylalanine-4-hydroxylase: phhA (clem_10755).

This pathway is Phenylalanine, tyrosine and tryptophan biosynthesis - Legionella clemsonensis.
KEGG pathway lcd00400
Class: Metabolism > Amino acid metabolism

Modules complete in this genome
Shikimate pathway, phosphoenolpyruvate + erythrose-4P => chorismate (M00022)
Tryptophan biosynthesis, chorismate => tryptophan (M00023)
